Protein modification > lipidation > Cys-linked S-acylation > protein S-acyltransferase
Setaria italica, MapMan bin assignment (PLAZA 5.0)

Identifier: 18.3.3.1
Parent bin: Protein modification > lipidation > Cys-linked S-acylation

Genes assigned to this bin (3):
- Seita.1G059800
- Seita.4G201200
- Seita.8G148400
